Organism: Aquicella siphonis. Proteins placed by automatic annotation (unreviewed entries).

Member: anhydro-N-acetylmuramic acid kinase (EC 2.7.1.170). Genes: anmK (AQUSIP_04190, A0A5E4PF54)
  1,6-anhydro-N-acetyl-beta-muramate + ATP + H2O = N-acetyl-D-muramate 6-phosphate + ADP + H(+) [RHEA:24952]

Pathway: 1,6-anhydro-N-acetylmuramate degradation (amino-sugar metabolism) in Aquicella siphonis.
